A KEGG organism pathway
Organism: Pseudomonas phytophila (Prokaryotes > Bacteria > other Gammaproteobacteria > Pseudomonas)
Genes are placed on KEGG's reference pathway by orthology. The organism may not use every step.

[Genes]
rnc (K3169_06625): ribonuclease III [K03685; EC 3.1.26.3]
orn (K3169_03615): oligoribonuclease [K13288; EC 3.1.-.-]
K3169_26405: serine protein kinase RIO [K07178; EC 2.7.11.1]

Name of this pathway: Ribosome biogenesis in eukaryotes - Pseudomonas phytophila
KEGG pathway ppao03008
Class: Genetic Information Processing > Translation
